A KEGG organism pathway
Organism: Gordonia sp. KTR9 (Prokaryotes > Bacteria > Actinomycetota > Gordonia)
Derived from the reference map by orthology, which does not show that the pathway is active here.

[Reaction sequence 1]
(1) Pyruvate + Thiamin diphosphate => 2-(alpha-Hydroxyethyl)thiamine diphosphate. Pyruvate + Thiamin diphosphate <=> 2-(alpha-Hydroxyethyl)thiamine diphosphate + CO2 (R00014, EC 1.2.4.1). Catalysed by pyruvate dehydrogenase E1 component: KTR9_3112.
(2) 2-(alpha-Hydroxyethyl)thiamine diphosphate + Enzyme N6-(lipoyl)lysine <=> [Dihydrolipoyllysine-residue acetyltransferase] S-acetyldihydrolipoyllysine + Thiamin diphosphate (R03270, EC 1.2.4.1). Catalysed by pyruvate dehydrogenase E1 component: KTR9_3112.
(3) [Dihydrolipoyllysine-residue acetyltransferase] S-acetyldihydrolipoyllysine <=> Acetyl-CoA + Enzyme N6-(dihydrolipoyl)lysine. Acetyl-CoA + Enzyme N6-(dihydrolipoyl)lysine <=> CoA + [Dihydrolipoyllysine-residue acetyltransferase] S-acetyldihydrolipoyllysine (R02569, EC 2.3.1.12). Catalysed by pyruvate dehydrogenase E2 component (dihydrolipoyllysine-residue acetyltransferase): KTR9_3065.
Alternative to steps 1-3: Pyruvate => Acetyl-CoA. Pyruvate + CoA + NAD+ <=> Acetyl-CoA + CO2 + NADH + H+ (R00209, EC 1.2.1.104). Catalysed by pyruvate dehydrogenase E1 component: KTR9_3112; dihydrolipoyl dehydrogenase: KTR9_0639; pyruvate dehydrogenase E2 component (dihydrolipoyllysine-residue acetyltransferase): KTR9_3065.
(4) Enzyme N6-(dihydrolipoyl)lysine <=> Enzyme N6-(lipoyl)lysine. Enzyme N6-(dihydrolipoyl)lysine + NAD+ <=> Enzyme N6-(lipoyl)lysine + NADH + H+ (R07618, EC 1.8.1.4). Catalysed by dihydrolipoyl dehydrogenase: KTR9_0639.

[Reaction sequence 2]
(1) Acetyl-CoA <=> Acetyl phosphate. Acetyl-CoA + Orthophosphate <=> CoA + Acetyl phosphate (R00230, EC 2.3.1.8). Catalysed by phosphate acetyltransferase: KTR9_4257.
(2) Acetyl phosphate <=> Acetate. ATP + Acetate <=> ADP + Acetyl phosphate (R00315, EC 2.7.2.1). Catalysed by acetate kinase: KTR9_4256.

[Reaction sequence 3]
(1) Phosphoenolpyruvate + CO2 => Oxaloacetate. Orthophosphate + Oxaloacetate <=> H2O + Phosphoenolpyruvate + CO2 (R00345, EC 4.1.1.31). Catalysed by phosphoenolpyruvate carboxylase: KTR9_2286.
(2) Oxaloacetate <=> (S)-Malate. (S)-Malate + NAD+ <=> Oxaloacetate + NADH + H+ (R00342, EC 1.1.1.37). Catalysed by malate dehydrogenase: KTR9_2656.

[Further reactions]
Phosphoenolpyruvate => Pyruvate. ATP + Pyruvate <=> ADP + Phosphoenolpyruvate (R00200, EC 2.7.1.40). Catalysed by pyruvate kinase: KTR9_2558, KTR9_2937, KTR9_3150.
Acetyl phosphate => Acetate. Acetyl phosphate + H2O <=> Acetate + Orthophosphate (R00317, EC 3.6.1.7). Catalysed by acylphosphatase: KTR9_2006.
Acetate <=> Acetyl adenylate. ATP + Acetate <=> Diphosphate + Acetyl adenylate (R00316, EC 6.2.1.1). Catalysed by acetyl-CoA synthetase: KTR9_0072, KTR9_0423, KTR9_3996.
Acetyl adenylate <=> Acetyl-CoA. Acetyl adenylate + CoA <=> AMP + Acetyl-CoA (R00236, EC 6.2.1.1). Catalysed by acetyl-CoA synthetase: KTR9_0072, KTR9_0423, KTR9_3996.
Acetyl-CoA => Acetoacetyl-CoA. 2 Acetyl-CoA <=> CoA + Acetoacetyl-CoA (R00238, EC 2.3.1.9). Catalysed by acetyl-CoA C-acetyltransferase: KTR9_0566, KTR9_1441, KTR9_1543, KTR9_1591, KTR9_1885, KTR9_2811, KTR9_2852, KTR9_3400, ltp3 (KTR9_3898), KTR9_4095, KTR9_4297, KTR9_4356, KTR9_4412.
Acetyl-CoA => (S)-Malate. (S)-Malate + CoA <=> Acetyl-CoA + H2O + Glyoxylate (R00472, EC 2.3.3.9). Catalysed by malate synthase: KTR9_2643.
(S)-Malate <=> Pyruvate. (S)-Malate + NAD+ <=> Pyruvate + CO2 + NADH + H+ (R00214, EC 1.1.1.38). Catalysed by malate dehydrogenase (oxaloacetate-decarboxylating): KTR9_0463.
Pyruvate => Oxaloacetate. ATP + Pyruvate + HCO3- <=> ADP + Orthophosphate + Oxaloacetate (R00344, EC 6.4.1.1). Catalysed by pyruvate carboxylase: KTR9_1743, KTR9_4331.
Pyruvate => Acetate. Pyruvate + Ubiquinone + H2O <=> Acetate + Ubiquinol + CO2 (R03145, EC 1.2.5.1). Catalysed by pyruvate dehydrogenase (quinone): KTR9_2672.
Acetyl-CoA => Malonyl-CoA. ATP + Acetyl-CoA + HCO3- <=> ADP + Orthophosphate + Malonyl-CoA (R00742, EC 6.4.1.2). Catalysed by acetyl-CoA carboxylase biotin carboxyl carrier protein: KTR9_3552; acetyl-CoA/propionyl-CoA/long-chain acyl-CoA carboxylase, biotin carboxylase, biotin carboxyl carrier protein: KTR9_1770; acetyl-CoA/propionyl-CoA carboxylase carboxyl transferase subunit: KTR9_3117.
Acetyl-CoA => alpha-Isopropylmalate. alpha-Isopropylmalate + CoA <=> Acetyl-CoA + 3-Methyl-2-oxobutanoic acid + H2O (R01213, EC 2.3.3.13). Catalysed by 2-isopropylmalate synthase: KTR9_0379.
Phosphoenolpyruvate => Pyruvate. Nucleoside triphosphate + Pyruvate <=> NDP + Phosphoenolpyruvate (R02320, EC 2.7.1.40). Catalysed by pyruvate kinase: KTR9_2558, KTR9_2937, KTR9_3150.
Oxaloacetate <=> Phosphoenolpyruvate. GTP + Oxaloacetate <=> GDP + Phosphoenolpyruvate + CO2 (R00431, EC 4.1.1.32). Catalysed by phosphoenolpyruvate carboxykinase (GTP): KTR9_4320.
Oxaloacetate <=> Phosphoenolpyruvate. ITP + Oxaloacetate <=> IDP + Phosphoenolpyruvate + CO2 (R00726, EC 4.1.1.32). Catalysed by phosphoenolpyruvate carboxykinase (GTP): KTR9_4320.
(S)-Malate <=> Fumarate. (S)-Malate <=> Fumarate + H2O (R01082, EC 4.2.1.2). Catalysed by fumarate hydratase, class I: KTR9_1633; fumarate hydratase, class II: KTR9_1632.
(S)-Malate <=> Oxaloacetate. (S)-Malate + FAD <=> Oxaloacetate + FADH2 (R01257, EC 1.1.5.4). Catalysed by malate dehydrogenase (quinone): KTR9_2059.
(S)-Lactate => Pyruvate. (S)-Lactate + 2 Ferricytochrome c <=> Pyruvate + 2 Ferrocytochrome c + 2 H+ (R00196, EC 1.1.2.3). Catalysed by L-lactate dehydrogenase (cytochrome): KTR9_1577.
(S)-Lactate => Acetate. (S)-Lactate + Oxygen <=> Acetate + CO2 + H2O (R00319, EC 1.13.12.4). Catalysed by lactate 2-monooxygenase: KTR9_4459.
(S)-Lactate <=> Pyruvate. (S)-Lactate + NAD+ <=> Pyruvate + NADH + H+ (R00703, EC 1.1.1.27). Catalysed by L-lactate dehydrogenase: KTR9_0979.
Ethanol <=> Acetaldehyde. Ethanol + NADP+ <=> Acetaldehyde + NADPH + H+ (R00746, EC 1.1.1.2). Catalysed by alcohol dehydrogenase (NADP+): KTR9_4533.
Acetaldehyde <=> Acetyl-CoA. Acetaldehyde + CoA + NAD+ <=> Acetyl-CoA + NADH + H+ (R00228, EC 1.2.1.10). Catalysed by acetaldehyde dehydrogenase: hsaG (KTR9_0811).
Acetaldehyde <=> Acetate. Acetaldehyde + NAD+ + H2O <=> Acetate + NADH + H+ (R00710, EC 1.2.1.3). Catalysed by aldehyde dehydrogenase (NAD+): KTR9_0526, KTR9_0555, KTR9_0570, KTR9_0856, KTR9_1017, KTR9_1518, KTR9_2818, KTR9_2839, KTR9_2849, KTR9_3787, KTR9_4345.
Ethanol <=> Acetaldehyde. Ethanol + NAD+ <=> Acetaldehyde + NADH + H+ (R00754, EC 1.1.1.1). Catalysed by S-(hydroxymethyl)glutathione dehydrogenase / alcohol dehydrogenase: KTR9_3120; alcohol dehydrogenase, propanol-preferring: KTR9_2522, KTR9_4438.
(R)-S-Lactoylglutathione => (R)-Lactate. (R)-S-Lactoylglutathione + H2O <=> Glutathione + (R)-Lactate (R01736, EC 3.1.2.6). Catalysed by hydroxyacylglutathione hydrolase: KTR9_2227, KTR9_2673.

This pathway is Pyruvate metabolism - Gordonia sp. KTR9.
KEGG pathway gor00620
Class: Metabolism > Carbohydrate metabolism

[Modules complete in this genome]
Phosphate acetyltransferase-acetate kinase pathway, acetyl-CoA => acetate (M00579)
CAM (Crassulacean acid metabolism), dark (M00168)
Pyruvate oxidation, pyruvate => acetyl-CoA (M00307)
